Glycolysis in Lachancea fermentati

Class: Carbohydrate degradation. Proteins placed by automatic annotation (unreviewed entries).

Sub-pathway: D-glyceraldehyde 3-phosphate and glycerone phosphate from D-glucose
Step 1 of 4: hexokinase (EC 2.7.1.1). Genes: LAFE_0F18074G (A0A1G4MGK5)
  a D-hexose + ATP = a D-hexose 6-phosphate + ADP + H(+) [RHEA:22740]
  D-fructose + ATP = D-fructose 6-phosphate + ADP + H(+) [RHEA:16125]
Step 2 of 4: glucose-6-phosphate isomerase (EC 5.3.1.9). Genes: pgi (LAFE_0G14158G, A0A1G4MIB5)
  alpha-D-glucose 6-phosphate = beta-D-fructose 6-phosphate [RHEA:11816]
Step 3 of 4: 6-phosphofructokinase (EC 2.7.1.11). Genes: LAFE_0C02410G (A0A1G4M956), LAFE_0H01376G (A0A1G4MJ32)
  beta-D-fructose 6-phosphate + ATP = beta-D-fructose 1,6-bisphosphate + ADP + H(+) [RHEA:16109]
Step 4 of 4: fructose-bisphosphate aldolase (EC 4.1.2.13). Genes: LAFE_0F07338G (A0A1G4MFG0)
  beta-D-fructose 1,6-bisphosphate = D-glyceraldehyde 3-phosphate + dihydroxyacetone phosphate [RHEA:14729]

Sub-pathway: D-glyceraldehyde 3-phosphate from glycerone phosphate
Step 1 of 1: triose-phosphate isomerase (EC 5.3.1.1). Genes: LAFE_0E04830G (A0A1G4MCS9)
  D-glyceraldehyde 3-phosphate = dihydroxyacetone phosphate [RHEA:18585]

Sub-pathway: pyruvate from D-glyceraldehyde 3-phosphate
Step 1 of 5: glyceraldehyde-3-phosphate dehydrogenase (phosphorylating) (EC 1.2.1.12); glyceraldehyde-3-phosphate dehydrogenase (NAD(P)(+)) (phosphorylating) (EC 1.2.1.59). Genes: LAFE_0A02278G (A0A1G4M6T2), LAFE_0A07096G (A0A1G4MA13), LAFE_0D04412G (A0A1G4MB07)
  D-glyceraldehyde 3-phosphate + phosphate + NAD(+) = (2R)-3-phospho-glyceroyl phosphate + NADH + H(+) [RHEA:10300]
Step 3 of 5: phosphoglycerate mutase (2,3-diphosphoglycerate-dependent) (EC 5.4.2.11); phosphoglycerate mutase (2,3-diphosphoglycerate-independent) (EC 5.4.2.12). Genes: LAFE_0A04962G (A0A1G4M6U4), LAFE_0G06524G (A0A1G4MHP9)
  (2R)-2-phosphoglycerate = (2R)-3-phosphoglycerate [RHEA:15901]
Step 4 of 5: phosphopyruvate hydratase (EC 4.2.1.11). Genes: LAFE_0D10572G (A0A1G4MCE7), LAFE_0H02190G (A0A1G4MJD1)
  (2R)-2-phosphoglycerate = phosphoenolpyruvate + H2O [RHEA:10164]
Step 5 of 5: pyruvate kinase (EC 2.7.1.40). Genes: LAFE_0D11826G (A0A1G4MCB7)
  pyruvate + ATP = phosphoenolpyruvate + ADP + H(+) [RHEA:18157]

Not placed at a step:
Other members. Genes: LAFE_0A01750G (A0A1G4M6F6), LAFE_0G01046G (A0A1G4MGT1)
